One subsystem of EMBL GEMs Shewanella oneidensis MR 1, a genome-scale metabolic model of Shewanella oneidensis MR 1: 34 reactions and 19 genes.
The model file names no subsystems; reactions are grouped by the subsystem or pathway that their identifiers have in BiGG, VMH, KEGG or MetaCyc, so a group may be only a fragment of its pathway.

- Adenosine [extracellular space] <-> Adenosine [periplasm]. Adenosine transport via diffusion (extracellular to periplasm), encoded by NP_716838.1.
- Arsenate [extracellular space] <-> Arsenate [periplasm]. Arsenate transporter (extracellular to periplasm), encoded by NP_719499.1 or NP_719846.1.
- Benzoate [extracellular space] <-> Benzoate [periplasm]. Benzoate transport via diffusion (extracellular to periplasm), encoded by NP_719499.1 or NP_719846.1.
- Choline sulfate [extracellular space] <-> Choline sulfate [periplasm]. CHOLS LPAREN ex RPAREN, encoded by NP_719141.2.
- Chloramphenicol [periplasm] + H+ [periplasm] -> H+ [cytosol] + Chloramphenicol [extracellular space]. Chloramphenicol transport via TolC system, encoded by NP_719435.1 and NP_720208.1 and NP_720209.1.
- Chromate [extracellular space] <-> Chromate [periplasm]. Cromate transport via diffusion (extracellular to periplasm), encoded by NP_719499.1 or NP_719846.1.
- Deoxyadenosine [extracellular space] <-> Deoxyadenosine [periplasm]. Deoxyadenosine transport via diffusion (extracellular to periplasm), encoded by NP_716838.1.
- Deoxycytidine [extracellular space] <-> Deoxycytidine [periplasm]. Deoxycytidine transport via diffusion (extracellular to periplasm), encoded by NP_716838.1.
- Dodecanoate (n-C12:0) [extracellular space] -> Dodecanoate (n-C12:0) [periplasm]. Fatty acid (dodecanoate) transport via facilitated irreversible diffusion (extracellular to periplasm), encoded by NP_719759.1.
- Doxorubicin [periplasm] + H+ [periplasm] -> H+ [cytosol] + Doxorubicin [extracellular space]. Doxorubicin transport via TolC system, encoded by NP_719435.1 and NP_720208.1 and NP_720209.1.
- Deoxyuridine [extracellular space] <-> Deoxyuridine [periplasm]. Deoxyuridine transport via diffusion (extracellular to periplasm), encoded by NP_716838.1.
- Fe-enterobactin [extracellular space] + H+ [periplasm] -> H+ [cytosol] + Fe-enterobactin [periplasm]. Fe-enterobactin transport via ton system (extracellular), encoded by (NP_717436.1 and NP_718334.1 and NP_718335.1) or (NP_717193.1 and NP_718334.1 and NP_718335.1 and NP_720081.1) or (NP_718334.1 and NP_718335.1 and NP_720081.1 and YP_007001412.1).
- Fusidic acid [periplasm] + H+ [periplasm] -> H+ [cytosol] + Fusidic acid [extracellular space]. Fusidic acid transport via TolC system, encoded by NP_719435.1 and NP_720208.1 and NP_720209.1.
- Guanine [extracellular space] <-> Guanine [periplasm]. Guanine transport via diffusion (extracellular to periplasm), encoded by NP_716838.1 or NP_719499.1 or NP_719846.1.
- Hexadecanoate (n-C16:0) [extracellular space] -> Hexadecanoate (n-C16:0) [periplasm]. Hexadecanoate transport via facilitated irreversible diffusion (extracellular to periplasm), encoded by NP_719759.1.
- Hexadecenoate (n-C16:1) [extracellular space] -> Hexadecenoate (n-C16:1) [periplasm]. Hexadecenoate transport via facilitated irreversible diffusion (extracellular to periplasm), encoded by NP_719759.1.
- 4-Hydroxyphenylacetate [extracellular space] <-> 4-Hydroxyphenylacetate [periplasm]. 4-hydroxyphenylacetate transport via diffusion (extracellular to periplasm), encoded by NP_715952.1 or NP_717267.1 or NP_718625.1.
- Inosine [extracellular space] <-> Inosine [periplasm]. Inosine transport via diffusion (extracellular to periplasm), encoded by NP_716838.1.
- KDO(2)-lipid IV(A) [periplasm] -> KDO(2)-lipid IV(A) [extracellular space]. KDO(2)-lipid IV A transport via vector (periplasm to extracellular), no gene assigned.
- H+ [periplasm] + Minocycline [periplasm] -> H+ [cytosol] + Minocycline [extracellular space]. Minocycline transport via TolC system, encoded by NP_719435.1 and NP_720208.1 and NP_720209.1.
- Nitrogen [extracellular space] <-> Nitrogen [periplasm]. Nitrogen exchange, diffusion (extra-organism to periplasm), encoded by NP_719499.1 or NP_719846.1.
- Octadecanoate (n-C18:0) [extracellular space] -> Octadecanoate (n-C18:0) [periplasm]. Octadecanoate transport via facilitated irreversible diffusion (extracellular to periplasm), encoded by NP_719759.1.
- Octadecenoate (n-C18:1) [extracellular space] -> Octadecenoate (n-C18:1) [periplasm]. Octadecenoate (n-C18:1) transport via facilitated irreversible diffusion (extracellular to periplasm), encoded by NP_719759.1.
- Oxalate [extracellular space] <-> Oxalate [periplasm]. Oxalate:Formate antiporter (extracellular to periplasm), encoded by NP_719499.1 or NP_719846.1.
- H+ [periplasm] + Salmochelin-S4-Fe-III [extracellular space] -> H+ [cytosol] + Salmochelin-S4-Fe-III [periplasm]. Salmochelin S4 Fe III transport via ton system extracellular, encoded by (NP_717193.1 and NP_718334.1 and NP_718335.1 and NP_720081.1) or (NP_718334.1 and NP_718335.1 and NP_719210.1 and NP_720081.1) or (NP_718334.1 and NP_718335.1 and NP_720043.2 and NP_720081.1) or (NP_718334.1 and NP_718335.1 and NP_720081.1 and YP_007001412.1).
- Toluene [extracellular space] <-> Toluene [periplasm]. Toluene  outer membrane porin transport, encoded by NP_719499.1 or NP_719846.1.
- Tetradecanoate (n-C14:0) [extracellular space] -> Tetradecanoate (n-C14:0) [periplasm]. Tetradecanoate transport via facilitated irreversible diffusion (extracellular to periplasm), encoded by NP_719759.1.
- Tetradecenoate (n-C14:1) [extracellular space] -> Tetradecenoate (n-C14:1) [periplasm]. Tetradecenoate transport via facilitated irreversible diffusion (extracellular to periplasm), encoded by NP_719759.1.
- H+ [periplasm] + Tetracycline [periplasm] -> H+ [cytosol] + Tetracycline [extracellular space]. Tetracycline transport via TolC system, encoded by NP_719435.1 and NP_720208.1 and NP_720209.1.
- Uridine [extracellular space] <-> Uridine [periplasm]. Uridine transport via diffusion (extracellular to periplasm), encoded by NP_716838.1.
- Novobiocin [extracellular space] <-> Novobiocin [periplasm]. Novobiocin transport via diffusion (extracellular to periplasm), spontaneous (no gene).
- H+ [periplasm] + Novobiocin [periplasm] -> H+ [cytosol] + Novobiocin [extracellular space]. Novobiocin transport via TolC system, encoded by NP_719435.1 and NP_720208.1 and NP_720209.1.
- Rifampin [extracellular space] <-> Rifampin [periplasm]. Rifampin transport via diffusion (extracellular to periplasm), spontaneous (no gene).
- H+ [periplasm] + Rifampin [periplasm] -> H+ [cytosol] + Rifampin [extracellular space]. Rifampin transport via TolC system, encoded by NP_719435.1 and NP_720208.1 and NP_720209.1.

Subsystem: Transport, Outer Membrane